Organism: Oryza sativa ssp. indica
Source: MapMan bin assignment (PLAZA 5.0)

Genes assigned to this bin (1):
- OsR498G0101861900.01

MapMan bin: Protein modification > lipidation > N-terminal myristoylation > N-myristoyltransferase
Identifier: 18.3.1.1
Parent bin: Protein modification > lipidation > N-terminal myristoylation
